One subsystem of EMBL GEMs Acidovorax wautersii DSM 27981, a genome-scale metabolic model of Acidovorax wautersii DSM 27981: 6 reactions and 4 genes.
The model file names no subsystems; reactions are grouped by the subsystem or pathway that their identifiers have in BiGG, VMH, KEGG or MetaCyc, so a group may be only a fragment of its pathway.

1. Acetyl CoA C acyltransferase  decanoyl CoA, EC 2.3.1.16
   Acetyl-CoA + Decanoyl CoA <-> 3-Oxododecanoyl-CoA + Coenzyme A  (cytosol)
   Genes: WP_092938842.1

2. Acetyl CoA C acyltransferase  dodecanoyl CoA
   Acetyl-CoA + Dodecanoyl CoA n C120CoA <-> 3-Oxotetradecanoyl-CoA + Coenzyme A  (cytosol)
   Genes: WP_092938842.1

3. Acyl CoA dehydrogenase  2 methylbutnoyl CoA, EC 1.3.99.2
   O2 + 2 2-Methylbutanoyl-CoA -> 2 H2O + 2 Trans-2-Methylbut-2-enoyl-CoA  (cytosol)
   Genes: WP_092939471.1 or WP_092940296.1

4. Acyl CoA dehydrogenase  decanoyl CoA, EC 1.1.1, 1.3.99.3
   Nicotinamide adenine dinucleotide + Decanoyl CoA <-> Trans-Dec-2-enoyl-CoA + H+ + Nicotinamide adenine dinucleotide - reduced  (cytosol)
   Genes: WP_092939471.1

5. Acyl CoA dehydrogenase  dodecanoyl CoA
   Nicotinamide adenine dinucleotide + Dodecanoyl CoA n C120CoA <-> H+ + Nicotinamide adenine dinucleotide - reduced + Trans Dodec 2 enoyl CoA  (cytosol)
   Genes: WP_092939471.1

6. 3 hydroxyacyl CoA dehydrogenase
   Nicotinamide adenine dinucleotide + 3-Hydroxy-2-methylpropanoate -> H+ + Nicotinamide adenine dinucleotide - reduced + S Methylmalonate semialdehyde  (cytosol)
   Genes: WP_092938846.1

Subsystem: Lipids